Organism: Sylvia borin. Proteins placed by automatic annotation (unreviewed entries).

Sub-pathway: creatine from L-arginine and glycine
Step 1 of 2: glycine amidinotransferase (EC 2.1.4.1). Genes: Gatm (SYLBOR_R13271, A0A7L1FBR1)
  L-arginine + glycine = guanidinoacetate + L-ornithine [RHEA:13201]

Pathway: creatine biosynthesis (amine and polyamine biosynthesis) in Sylvia borin.
